Pathway: Arginine biosynthesis - Empedobacter falsenii
KEGG pathway efal00220
Organism: Empedobacter falsenii (Prokaryotes > Bacteria > Bacteroidota > Empedobacter)
Genes are placed on KEGG's reference pathway by orthology. The organism may not use every step.
Only part of this genome's gene assignments is listed here.
Class: Metabolism > Amino acid metabolism

## Arginine biosynthesis, glutamate => acetylcitrulline => arginine (module M00845, partly present)
(1) L-Glutamate => N-Acetyl-L-glutamate. Reaction R00259.
(2) N-Acetyl-L-glutamate => N-Acetyl-L-glutamate 5-phosphate. ATP + N-Acetyl-L-glutamate <=> ADP + N-Acetyl-L-glutamate 5-phosphate (R02649, EC 2.7.2.8). Catalysed by acetylglutamate kinase: argB (FH779_02635).
(3) N-Acetyl-L-glutamate 5-phosphate => N-Acetyl-L-glutamate 5-semialdehyde. N-Acetyl-L-glutamate 5-semialdehyde + Orthophosphate + NADP+ <=> N-Acetyl-L-glutamate 5-phosphate + NADPH + H+ (R03443, EC 1.2.1.38). Catalysed by N-acetyl-gamma-glutamyl-phosphate reductase: FH779_02655.
(4) N-Acetyl-L-glutamate 5-semialdehyde => N-Acetylornithine. N-Acetylornithine + 2-Oxoglutarate <=> N-Acetyl-L-glutamate 5-semialdehyde + L-Glutamate (R02283, EC 2.6.1.11). Catalysed by acetylornithine/N-succinyldiaminopimelate aminotransferase: FH779_02665, FH779_08465.
(5) N-Acetylornithine + Carbamoyl phosphate => N-Acetyl-L-citrulline. Reaction R07245.
(6) N-Acetyl-L-citrulline => L-Citrulline. N-Acetyl-L-citrulline + H2O <=> Acetate + L-Citrulline (R09107, EC 3.5.1.16). Catalysed by acetylornithine deacetylase: FH779_02630.
(7) L-Citrulline + L-Aspartate => N-(L-Arginino)succinate. ATP + L-Citrulline + L-Aspartate <=> AMP + Diphosphate + N-(L-Arginino)succinate (R01954, EC 6.3.4.5). Catalysed by argininosuccinate synthase: argG (FH779_02650).
(8) N-(L-Arginino)succinate => L-Arginine + Fumarate. N-(L-Arginino)succinate <=> Fumarate + L-Arginine (R01086, EC 4.3.2.1). Catalysed by argininosuccinate lyase: argH (FH779_00595).

## Ornithine-ammonia cycle (module M00978, partly present)
(1) Ammonia => L-Glutamine. ATP + L-Glutamate + Ammonia <=> ADP + Orthophosphate + L-Glutamine (R00253, EC 6.3.1.2). Catalysed by glutamine synthetase: FH779_13825.
(2) L-Glutamine => Carbamoyl phosphate. 2 ATP + L-Glutamine + HCO3- + H2O <=> 2 ADP + Orthophosphate + L-Glutamate + Carbamoyl phosphate (R00575, EC 6.3.5.5). Catalysed by carbamoyl-phosphate synthase large subunit: FH779_01745, carB (FH779_02675), FH779_17405; carbamoyl-phosphate synthase small subunit: carA (FH779_02670).
(3) Carbamoyl phosphate => L-Citrulline. Reaction R01398.
(4) L-Citrulline => N-(L-Arginino)succinate. Reaction R01954 (argG), as in step 7 of module M00845.
(5) N-(L-Arginino)succinate => L-Arginine. Reaction R01086 (argH), as in step 8 of module M00845.
(6) L-Arginine => CO2 + Ammonia. Reaction R13308.

## Further reactions
* N-Acetylornithine => L-Ornithine. N-Acetylornithine + H2O <=> Acetate + L-Ornithine (R00669, EC 3.5.1.16). Catalysed by acetylornithine deacetylase: FH779_02630.
* L-Glutamate <=> Ammonia. L-Glutamate + NADP+ + H2O <=> 2-Oxoglutarate + Ammonia + NADPH + H+ (R00248, EC 1.4.1.4). Catalysed by glutamate dehydrogenase (NADP+): FH779_02815.
* L-Glutamine => Ammonia. L-Glutamine + H2O <=> L-Glutamate + Ammonia (R00256, EC 3.5.1.2, 6.3.5.5). Catalysed by glutaminase: glsA (FH779_08290), FH779_16015; carbamoyl-phosphate synthase large subunit: FH779_01745, carB, FH779_17405; carbamoyl-phosphate synthase small subunit: carA.
* Urea => Ammonia + HCO3-. Urea + 2 H2O <=> HCO3- + 2 Ammonia (R13420, EC 3.5.1.5). Catalysed by urease subunit alpha: ureC (FH779_06245); urease subunit beta: ureB (FH779_06240); urease subunit gamma: ureA (FH779_06235).
* 2-Oxoglutarate => L-Glutamate. L-Aspartate + 2-Oxoglutarate <=> Oxaloacetate + L-Glutamate (R00355, EC 2.6.1.1). Catalysed by aspartate aminotransferase: FH779_06055, FH779_14645.
